Pathway: ABC transporters - Thermoanaerobacter italicus
KEGG pathway tit02010
Organism: Thermoanaerobacter italicus (Prokaryotes > Bacteria > Clostridia > Thermoanaerobacter)
The steps and any description are KEGG's general ones. This genome's genes are matched to them by orthology.
Class: Environmental Information Processing > Membrane transport

The ATP-binding cassette (ABC) transporters form one of the largest known protein families, and are widespread in bacteria, archaea, and eukaryotes. They couple ATP hydrolysis to active transport of a wide variety of substrates such as ions, sugars, lipids, sterols, peptides, proteins, and drugs. The structure of a prokaryotic ABC transporter usually consists of three components; typically two integral membrane proteins each having six transmembrane segments, two peripheral proteins that bind and hydrolyze ATP, and a periplasmic (or lipoprotein) substrate-binding protein. Many of the genes for the three components form operons as in fact observed in many bacterial and archaeal genomes. On the other hand, in a typical eukaryotic ABC transporter, the membrane spanning protein and the ATP-binding protein are fused, forming a multi-domain protein with the membrane-spanning domain (MSD) and the nucleotide-binding domain (NBD).

Interactions and regulation (reference wiring, genes placed by orthology):
Key: -> activation, -| inhibition, => induced expression, =| repressed expression, --- binding, -+- dissociation, ..> indirect effect, -/- lost interaction, ... state change.
Orthophosphate is linked to the complex of Thit_1465 [pstB] + Thit_1466 [pstA] + Thit_1467 [pstC] + Thit_1468 [pstS] (relation type not given)
L-Arginine/L-Lysine/L-Histidine is linked to the complex of Thit_0509 [artP] + Thit_0510 [artQ] + Thit_0511 [artR] (relation type not given)
Maltose/Maltodextrin is linked to Thit_1779 [msmX] (relation type not given)
Betaine/Choline/L-Proline is linked to the complex of Thit_1623 [opuA] + Thit_1622 [opuBD] + Thit_1621 [opuC] (relation type not given)
Galactose oligosaccharide/Cyclomaltodextrin/Maltodextrin is linked to the complex of Thit_1779 [msmX] + Thit_1641 [ganQ]/Thit_2009 [ganQ] + Thit_1642 [ganP]/Thit_2010 [ganP] + Thit_1643 [cycB]/Thit_2011 [cycB] (relation type not given)
L-Valine/L-Leucine/L-Isoleucine is linked to the complex of Thit_0608 [livF] + Thit_0609 [livG] + Thit_0610 [livM] + Thit_0611 [livH] + Thit_0612 [livK] (relation type not given)
Melibiose/Raffinose/Isomaltotriose is linked to Thit_1779 [msmX] (relation type not given)
Lactose/L-Arabinose is linked to the complex of Thit_1717 [lacG] + Thit_1718 [lacF] + Thit_1719 [lacE] (relation type not given)
Mannitol/D-Sorbitol is linked to Thit_1779 [msmX] (relation type not given)
D-Methionine is linked to the complex of Thit_1327 [metN] + Thit_1328 [metI] + Thit_1329 [metQ] (relation type not given)
Sucrose/Maltose/alpha,alpha-Trehalose is linked to Thit_1779 [msmX] (relation type not given)
Pectate/D-Galacturonate is linked to the complex of Thit_1736 [togN] + Thit_1737 [togM] + Thit_1738 [togB] (relation type not given)
Aldotetraouronic acid is linked to the complex of Thit_0186 [lplC] + Thit_0185 [lplB] + Thit_0187 [lplA] (relation type not given)
alpha,alpha-Trehalose/Maltose is linked to the complex of Thit_0424 [thuG] + Thit_0425 [thuF] + Thit_0426 [thuE] (relation type not given)
alpha,alpha-Trehalose is linked to the complex of Thit_0762 [treU] + Thit_0761 [treT] + Thit_0763 [treS] (relation type not given)
Cellobiose is linked to the complex of Thit_1779 [msmX] + Thit_0197 [cebG] + Thit_0196 [cebF] + Thit_0195 [cebE] (relation type not given)
alpha-1,5-L-Arabinobiose/alpha-1,5-L-Arabinotriose/alpha-1,5-L-Arabinotetraose is linked to Thit_1779 [msmX] (relation type not given)
Chitobiose is linked to Thit_1779 [msmX] (relation type not given)
D-Glucose/D-Mannose is linked to Thit_1779 [msmX] (relation type not given)
Adenosine/Inosine/Uridine is linked to the complex of Thit_0430 [bmpA] + Thit_0433 [nupC] + Thit_0431 [nupA] + Thit_0432 [nupB] (relation type not given)
Zinc cation is linked to the complex of Thit_0321 [znuC] + Thit_0320 [znuB] + Thit_0322 [znuA] (relation type not given)
D-Xylose is linked to the complex of Thit_0247 [xylG] + Thit_0248 [xylH] + Thit_0245 [xylF]/Thit_0246 [xylF] (relation type not given)
AI-2/D-Ribose/D-Xylose is linked to the complex of Thit_1707 [rbsA] + Thit_1706 [rbsC] + Thit_1705 [rbsB] (relation type not given)
Cobalt ion is linked to the complex of Thit_0210 [cbiQ]/Thit_0370 [cbiQ] + Thit_0212 [cbiM]/Thit_0368 [cbiM] + Thit_0209 [cbiO]/Thit_0371 [cbiO] + Thit_0211 [cbiN]/Thit_0369 [cbiN] (relation type not given)
Nickel is linked to the complex of Thit_0210 [cbiQ]/Thit_0370 [cbiQ] + Thit_0212 [cbiM]/Thit_0368 [cbiM] + Thit_0209 [cbiO]/Thit_0371 [cbiO] (relation type not given)
Biotin is linked to Thit_0733 [bioY] (relation type not given)
Biotin is linked to the complex of Thit_1940 [ecfT] + Thit_1942 [ecfA1] + Thit_0733 [bioY] + Thit_1941 [ecfA2] (relation type not given)

Genes:
Thit_1621: Substrate-binding region of ABC-type glycine betaine transport system [K05845]
Thit_1622: binding-protein-dependent transport systems inner membrane component [K05846]
Thit_1623: glycine betaine/L-proline ABC transporter, ATPase subunit [K05847; EC 7.6.2.9]
Thit_1779: ABC transporter related protein [K10112; EC 7.5.2.-]
Thit_1643: extracellular solute-binding protein family 1 [K15770]
Thit_2011: extracellular solute-binding protein family 1 [K15770]
Thit_1642: binding-protein-dependent transport systems inner membrane component [K15771]
Thit_2010: binding-protein-dependent transport systems inner membrane component [K15771]
Thit_1641: binding-protein-dependent transport systems inner membrane component [K15772]
Thit_2009: binding-protein-dependent transport systems inner membrane component [K15772]
Thit_1719: extracellular solute-binding protein family 1 [K10188]
Thit_1718: binding-protein-dependent transport systems inner membrane component [K10189]
Thit_1717: binding-protein-dependent transport systems inner membrane component [K10190]
Thit_1738: extracellular solute-binding protein family 1 [K10192]
Thit_1737: binding-protein-dependent transport systems inner membrane component [K10193]
Thit_1736: binding-protein-dependent transport systems inner membrane component [K10194]
Thit_0187: extracellular solute-binding protein family 1 [K17318]
Thit_0185: binding-protein-dependent transport systems inner membrane component [K17319]
Thit_0186: binding-protein-dependent transport systems inner membrane component [K17320]
Thit_0426: extracellular solute-binding protein family 1 [K10236]
Thit_0425: binding-protein-dependent transport systems inner membrane component [K10237]
Thit_0424: binding-protein-dependent transport systems inner membrane component [K10238]
Thit_0763: extracellular solute-binding protein family 1 [K17311]
Thit_0761: binding-protein-dependent transport systems inner membrane component [K17312]
Thit_0762: binding-protein-dependent transport systems inner membrane component [K17313]
Thit_0195: extracellular solute-binding protein family 1 [K10240]
Thit_0196: binding-protein-dependent transport systems inner membrane component [K10241]
Thit_0197: binding-protein-dependent transport systems inner membrane component [K10242]
Thit_0430: basic membrane lipoprotein [K07335]
Thit_0432: inner-membrane translocator [K23535]
Thit_0433: inner-membrane translocator [K23536]
Thit_0431: ABC transporter related protein [K23537]
Thit_1705: periplasmic binding protein/LacI transcriptional regulator [K10439]
Thit_1706: inner-membrane translocator [K10440]
Thit_1707: ABC transporter related protein [K10441; EC 7.5.2.7]
Thit_0245: monosaccharide-transporting ATPase [K10543]
Thit_0246: D-xylose ABC transporter, periplasmic substrate-binding protein [K10543]
Thit_0248: inner-membrane translocator [K10544]
Thit_0247: ABC transporter related protein [K10545; EC 7.5.2.10]
Thit_1468: phosphate binding protein [K02040]
Thit_1467: phosphate ABC transporter, inner membrane subunit PstC [K02037]
Thit_1466: phosphate ABC transporter, inner membrane subunit PstA [K02038]
Thit_1465: phosphate ABC transporter, ATPase subunit [K02036; EC 7.3.2.1]
Thit_0509: extracellular solute-binding protein family 3 [K23059]
Thit_0510: polar amino acid ABC transporter, inner membrane subunit [K17077]
Thit_0511: ABC transporter related protein [K23060; EC 7.4.2.1]
Thit_0612: Extracellular ligand-binding receptor [K01999]
Thit_0611: inner-membrane translocator [K01997]
Thit_0610: inner-membrane translocator [K01998]
Thit_0609: ABC transporter related protein [K01995]
Thit_0608: ABC transporter related protein [K01996]
Thit_1329: NLPA lipoprotein [K02073]
Thit_1328: binding-protein-dependent transport systems inner membrane component [K02072]
Thit_1327: ABC transporter related protein [K02071]
Thit_0322: periplasmic solute binding protein [K09815]
Thit_0320: ABC-3 protein [K09816]
Thit_0321: ABC transporter related protein [K09817; EC 7.2.2.20]
Thit_0211: conserved hypothetical protein [K02009]
Thit_0369: Cobalt transport protein CbiN [K02009]
Thit_0212: cobalamin (vitamin B12) biosynthesis CbiM protein [K02007]
Thit_0368: cobalamin biosynthesis protein CbiM [K02007]
Thit_0210: cobalt ABC transporter, inner membrane subunit CbiQ [K02008]
Thit_0370: cobalt ABC transporter, inner membrane subunit CbiQ [K02008]
Thit_0209: ABC transporter related protein [K02006]
Thit_0371: cobalt ABC transporter, ATPase subunit [K02006]
Thit_0733: BioY protein [K03523]
Thit_1940: cobalt transport protein [K16785]
Thit_1942: ABC transporter related protein [K16786; EC 7.-.-.-]
Thit_1941: ABC transporter related protein [K16787; EC 7.-.-.-]
Thit_1776: protein of unknown function DUF214 [K09811]
Thit_1777: cell division ATP-binding protein FtsE [K09812]
Thit_0781: ABC transporter related protein [K18889]
Thit_0780: ABC transporter related protein [K18890]
Thit_2201: ABC transporter related protein [K18887]
Thit_2200: ABC transporter related protein [K18888]
